Pathway: Teichoic acid biosynthesis - Corynebacterium casei
KEGG pathway ccg00552
Organism: Corynebacterium casei (Prokaryotes > Bacteria > Actinomycetota > Corynebacterium)
Derived from the reference map by orthology, which does not show that the pathway is active here.
Class: Metabolism > Glycan biosynthesis and metabolism

[Reactions]
- di-trans,poly-cis-Undecaprenyl diphosphate => di-trans,poly-cis-Undecaprenyl phosphate. di-trans,poly-cis-Undecaprenyl diphosphate + H2O <=> di-trans,poly-cis-Undecaprenyl phosphate + Orthophosphate (R05627, EC 3.6.1.27). Catalysed by undecaprenyl-diphosphatase: CCASEI_07280; undecaprenyl-diphosphatase: CCASEI_03170.
- UDP-N-acetyl-D-glucosamine + di-trans,poly-cis-Undecaprenyl phosphate => N-Acetyl-alpha-D-glucosaminyl-diphospho-ditrans,octacis-undecaprenol. UDP-N-acetyl-D-glucosamine + di-trans,poly-cis-Undecaprenyl phosphate <=> N-Acetyl-alpha-D-glucosaminyl-diphospho-ditrans,octacis-undecaprenol + UMP (R12859, EC 2.7.8.33). Catalysed by UDP-GlcNAc:undecaprenyl-phosphate/decaprenyl-phosphate GlcNAc-1-phosphate transferase: CCASEI_08655.
